Dimethylallyl diphosphate biosynthesis in Ureibacillus endophyticus

Class: Isoprenoid biosynthesis. Proteins placed by automatic annotation (unreviewed entries).

Sub-pathway: dimethylallyl diphosphate from (2E)-4-hydroxy-3-methylbutenyl diphosphate
Step 1 of 1: 4-hydroxy-3-methylbut-2-enyl diphosphate reductase (EC 1.17.7.4). Genes: ispH (D8M03_03540, A0A494Z9A3)
  isopentenyl diphosphate + 2 oxidized [2Fe-2S]-[ferredoxin] + H2O = (2E)-4-hydroxy-3-methylbut-2-enyl diphosphate + 2 reduced [2Fe-2S]-[ferredoxin] + 2 H(+) [RHEA:24488]
  dimethylallyl diphosphate + 2 oxidized [2Fe-2S]-[ferredoxin] + H2O = (2E)-4-hydroxy-3-methylbut-2-enyl diphosphate + 2 reduced [2Fe-2S]-[ferredoxin] + 2 H(+) [RHEA:24825]
